EMBL GEMs Austwickia chelonae NBRC 105200: Central Metabolism
Organism: Austwickia chelonae NBRC 105200
6 reactions and 12 genes.
The model file names no subsystems; reactions are grouped by the subsystem or pathway that their identifiers have in BiGG, VMH, KEGG or MetaCyc, so a group may be only a fragment of its pathway.

1. Isobutyryl-CoA mutase (IBTMr), EC 5.4.99.13
   Butanoyl-CoA ⇌ Isobutyryl-CoA  (cytosol)
   Genes: WP_006501593.1 and WP_081578087.1

2. Inositol 2-dehydrogenase (INS2D), EC 1.1.1.18
   Myo-Inositol + NAD+ → H+ + NADH + 2-Inosose  (cytosol)
   Genes: WP_006502750.1 or WP_006503084.1

3. 3-oxoacid CoA-transferase (Succinyl-CoA: acetoacetate) (OCOAT1), EC 2.8.3.5
   Acetoacetate + Succinyl-CoA → Acetoacetyl-CoA + Succinate  (cytosol)
   Genes: WP_006503921.1 or (WP_006503087.1 and WP_006503088.1)

4. Fumarate reductase / succinate dehydrogenase (irreversible) (periplasmic, membrane potential dissipating) (FRD2rpp)
   Menaquinone 8 [cytosol] + Succinate [cytosol] + 2 H+ [periplasm] → Fumarate [cytosol] + 2 H+ [cytosol] + Menaquinol 8 [cytosol]
   Genes: WP_006502743.1 and WP_006502744.1 and WP_006502745.1

5. Pyruvate synthase (POR)
   CoA + Pyruvate + Ferredoxin (oxidized form 4:2) → Acetyl-CoA + CO2 + H+ + Ferredoxin (reduced form 4:2)  (cytosol)
   Genes: WP_006502111.1

6. Pyruvate,phosphate dikinase. (PPDK), EC 2.7.9.1
   ATP + Phosphate + Pyruvate → AMP + H+ + Phosphoenolpyruvate + Diphosphate  (cytosol)
   Genes: WP_006503254.1